Carbohydrate-active enzymes of one genome, by CAZy family (locus or protein name [GenBank protein]).
Glycoside Hydrolases (GH) in 122 proteins; GlycosylTransferases (GT) in 89 proteins; Polysaccharide Lyases (PL) in 5 proteins; Carbohydrate Esterases (CE) in 30 proteins; Auxiliary Activitys (AA) in 5 proteins; Carbohydrate-Binding Modules (CBM) in 124 proteins

GH1
  Q2K16_17060 [WKU02634.1]
  Q2K16_29580 [WKU04880.1]
  Q2K16_09830 [WKU07310.1]
  Q2K16_08545 [WKU07083.1]
  Q2K16_00200 [WKU05531.1]
  Q2K16_12225 [WKU07743.1]
GH2
  Q2K16_27705 [WKU04543.1]
GH3
  Q2K16_27470 [WKU04503.1]
  Q2K16_06845 [WKU06762.1]
  Q2K16_04390 [WKU06320.1]
  Q2K16_12360 [WKU08533.1]
  Q2K16_31185 [WKU05167.1]
GH5
  Q2K16_09275 [WKU07211.1]
GH5+CBM2
  Q2K16_29840 [WKU04923.1]
  Q2K16_01255 [WKU05725.1]
  Q2K16_29045 [WKU04783.1]
GH6
  Q2K16_09435 [WKU07242.1]
GH6+CBM2
  Q2K16_24420 [WKU03955.1]
GH9+CBM2
  Q2K16_05545 [WKU06530.1]
GH9+CBM3+CBM2
  Q2K16_29615 [WKU04887.1]
GH10
  Q2K16_03290 [WKU06120.1]
GH10+CBM13+GH62
  Q2K16_29620 [WKU04888.1]
GH10+CBM2
  Q2K16_18745 [WKU02931.1]
  Q2K16_01870 [WKU05847.1]
  Q2K16_06200 [WKU06640.1]
  Q2K16_07195 [WKU06828.1]
GH11+CBM2
  Q2K16_27395 [WKU04491.1]
GH12+CBM2
  Q2K16_26875 [WKU04396.1]
GH13
  Q2K16_25270 [WKU04101.1]
  Q2K16_02705 (TreY) [WKU06008.1]
  Q2K16_14155 [WKU08560.1]
  Q2K16_14625 [WKU08166.1]
  Q2K16_08345 [WKU08480.1]
  Q2K16_25295 [WKU04105.1]
  Q2K16_30650 [WKU05067.1]
GH13+CBM20+CBM20
  Q2K16_04075 [WKU06264.1]
GH13+CBM41+CBM41+CBM48+GH13
  Q2K16_10150 (PulA) [WKU07368.1]
GH15
  Q2K16_31010 [WKU05133.1]
  Q2K16_13475 (OtsB) [WKU08550.1]
GH16
  Q2K16_31545 [WKU05235.1]
  Q2K16_09105 [WKU07184.1]
GH16+CBM13
  Q2K16_30255 [WKU04996.1]
GH16+CBM6
  Q2K16_14645 [WKU08170.1]
GH20
  Q2K16_12810 [WKU07850.1]
GH25
  Q2K16_06150 [WKU06631.1]
  Q2K16_25605 [WKU04161.1]
GH26
  Q2K16_14920 [WKU08221.1]
  Q2K16_15080 [WKU08250.1]
GH27+CBM13
  Q2K16_07160 [WKU08471.1]
  Q2K16_07185 [WKU06826.1]
GH27+CBM2
  Q2K16_07420 [WKU06871.1]
GH30+CBM2
  Q2K16_07005 [WKU06793.1]
GH31
  Q2K16_04400 [WKU06322.1]
  Q2K16_08540 (YicI) [WKU07082.1]
GH36
  Q2K16_29845 [WKU04924.1]
GH39
  Q2K16_06825 [WKU06758.1]
GH39+CBM13
  Q2K16_03900 [WKU06235.1]
GH42
  Q2K16_04405 [WKU06323.1]
  Q2K16_29865 [WKU04928.1]
GH43
  Q2K16_08515 [WKU07077.1]
GH43+CBM13
  Q2K16_03925 [WKU06240.1]
GH43+CBM42
  Q2K16_03070 [WKU06078.1]
  Q2K16_06870 [WKU06766.1]
GH43+CBM6+CBM2
  Q2K16_07095 [WKU08470.1]
GH43+CBM91
  Q2K16_03295 [WKU06121.1]
  Q2K16_07410 [WKU06869.1]
GH51
  Q2K16_16835 [WKU02592.1]
GH51+CBM2
  Q2K16_06635 [WKU06720.1]
GH53
  Q2K16_03330 [WKU06128.1]
GH59+CBM13
  Q2K16_27390 [WKU04490.1]
GH63
  Q2K16_03905 [WKU06236.1]
GH64
  Q2K16_31830 [WKU05285.1]
GH65
  Q2K16_19240 [WKU03023.1]
  Q2K16_24040 [WKU03883.1]
GH67
  Q2K16_06815 [WKU06756.1]
GH74+CBM2
  Q2K16_12420 [WKU07780.1]
GH81
  Q2K16_18550 [WKU02900.1]
GH87+CBM32+CBM32
  Q2K16_08340 [WKU07046.1]
GH95
  Q2K16_04380 [WKU06318.1]
GH95+CBM2
  Q2K16_07415 [WKU06870.1]
GH114
  Q2K16_28165 [WKU04624.1]
GH133
  Q2K16_09920 [WKU07325.1]
GH141+CBM13
  Q2K16_07045 [WKU06801.1]
GH146+CBMnc
  Q2K16_07100 [WKU06811.1]
GH166
  Q2K16_28020 [WKU04598.1]
GH176
  Q2K16_13250 [WKU07924.1]
  Q2K16_17160 [WKU08595.1]
  Q2K16_13995 [WKU08055.1]
GH184
  Q2K16_18465 [WKU02888.1]
  Q2K16_17940 [WKU02796.1]
  Q2K16_21565 [WKU03426.1]
  Q2K16_02575 [WKU05983.1]
  Q2K16_30860 [WKU05107.1]
  Q2K16_14360 [WKU08120.1]
  Q2K16_13035 [WKU08544.1]
  Q2K16_05410 [WKU06504.1]
  Q2K16_04785 [WKU06391.1]
  Q2K16_29710 [WKU04900.1]
GHnc
  Q2K16_16865 [WKU02597.1]
  Q2K16_06670 [WKU06727.1]
  Q2K16_09915 [WKU07324.1]
GT1
  Q2K16_21255 [WKU03369.1]
  Q2K16_30135 [WKU04973.1]
  Q2K16_06565 [WKU06707.1]
  Q2K16_30190 [WKU04984.1]
  Q2K16_06490 [WKU06692.1]
  Q2K16_01720 [WKU05817.1]
GT2
  Q2K16_21045 [WKU03340.1]
  Q2K16_24195 [WKU03913.1]
  Q2K16_19955 [WKU03147.1]
  Q2K16_21290 [WKU03373.1]
  Q2K16_24020 [WKU03879.1]
  Q2K16_04350 [WKU06312.1]
  Q2K16_09085 [WKU07180.1]
  Q2K16_03510 [WKU06160.1]
  Q2K16_31575 [WKU05241.1]
  Q2K16_09420 [WKU07240.1]
  Q2K16_11315 [WKU07578.1]
  Q2K16_00840 [WKU05646.1]
  Q2K16_14925 [WKU08222.1]
  Q2K16_02610 [WKU05990.1]
  Q2K16_30545 [WKU05049.1]
  Q2K16_15075 [WKU08249.1]
  Q2K16_31110 [WKU05152.1]
  Q2K16_01515 [WKU05776.1]
  Q2K16_08400 [WKU07056.1]
  Q2K16_09410 [WKU07238.1]
  Q2K16_03500 [WKU06158.1]
  Q2K16_30110 [WKU04968.1]
  Q2K16_07265 [WKU06842.1]
  Q2K16_09395 [WKU07235.1]
  Q2K16_09210 [WKU07198.1]
GT2+GT2
  Q2K16_09090 [WKU07181.1]
GT4
  Q2K16_17020 (MshA) [WKU02626.1]
  Q2K16_20935 [WKU03318.1]
  Q2K16_32055 [WKU05323.1]
  Q2K16_31130 [WKU05156.1]
  Q2K16_31305 [WKU05189.1]
  Q2K16_08730 [WKU07118.1]
  Q2K16_08705 [WKU07113.1]
  Q2K16_14750 [WKU08571.1]
  Q2K16_11545 [WKU07620.1]
  Q2K16_30665 (GlgA) [WKU05070.1]
  Q2K16_26130 [WKU04258.1]
  Q2K16_30085 [WKU04963.1]
  Q2K16_15015 [WKU08237.1]
  Q2K16_30690 [WKU05075.1]
  Q2K16_06695 [WKU06732.1]
  Q2K16_08710 (fragment) [WKU07114.1]
  Q2K16_06310 [WKU06658.1]
  Q2K16_30455 [WKU05034.1]
  Q2K16_28050 (PelF) [WKU04603.1]
  Q2K16_02815 [WKU06028.1]
  Q2K16_09245 [WKU07205.1]
  Q2K16_15165 [WKU08265.1]
  Q2K16_06655 [WKU06724.1]
  Q2K16_30725 [WKU05082.1]
  Q2K16_02695 [WKU06006.1]
  Q2K16_05430 [WKU06508.1]
  Q2K16_09925 [WKU07326.1]
  Q2K16_30710 [WKU05079.1]
  Q2K16_00800 [WKU05639.1]
GT9
  Q2K16_23590 [WKU03797.1]
  Q2K16_31120 [WKU05154.1]
  Q2K16_31150 [WKU05160.1]
GT20
  Q2K16_13470 [WKU07959.1]
  Q2K16_11485 [WKU07610.1]
GT26
  Q2K16_20125 [WKU03173.1]
GT28
  Q2K16_11170 (MurG) [WKU07552.1]
  Q2K16_04200 [WKU06286.1]
GT39
  Q2K16_25110 [WKU04075.1]
GT51
  Q2K16_20550 [WKU03250.1]
  Q2K16_18180 [WKU02836.1]
  Q2K16_10020 [WKU07344.1]
  Q2K16_14465 [WKU08141.1]
  Q2K16_13495 [WKU07962.1]
GT60
  Q2K16_01270 [WKU05728.1]
GT81
  Q2K16_02820 [WKU08417.1]
GT87
  Q2K16_20650 [WKU03267.1]
  Q2K16_27065 [WKU04431.1]
  Q2K16_28745 [WKU04728.1]
GT119
  Q2K16_11175 [WKU08516.1]
GT121
  Q2K16_06690 [WKU06731.1]
GTnc
  Q2K16_23595 [WKU03798.1]
  Q2K16_01695 [WKU05812.1]
  Q2K16_31125 [WKU05155.1]
  Q2K16_31560 [WKU05238.1]
  Q2K16_30480 [WKU08773.1]
  Q2K16_32340 [WKU05375.1]
PL1
  Q2K16_28445 [WKU04671.1]
  Q2K16_06085 [WKU06620.1]
PL3
  Q2K16_32870 [WKU05475.1]
CE1+CBM2
  Q2K16_07175 [WKU06824.1]
  Q2K16_06620 [WKU06717.1]
  Q2K16_07190 [WKU06827.1]
  Q2K16_12635 [WKU07821.1]
CE2
  Q2K16_04270 [WKU06299.1]
CE3+CBM13
  Q2K16_18690 [WKU02920.1]
CE3+CBM2
  Q2K16_27845 [WKU04569.1]
  Q2K16_06860 [WKU08469.1]
CE4
  Q2K16_20985 [WKU03328.1]
  Q2K16_19360 [WKU03043.1]
  Q2K16_17205 [WKU02659.1]
  Q2K16_03285 [WKU06119.1]
  Q2K16_04195 [WKU06285.1]
  Q2K16_02645 [WKU05997.1]
  Q2K16_14520 [WKU08566.1]
CE4+CBM2
  Q2K16_18815 [WKU02945.1]
CE4+GT2
  Q2K16_14815 [WKU08201.1]
CE7
  Q2K16_06855 [WKU06764.1]
CE9
  Q2K16_17490 (NagA) [WKU02710.1]
CE14
  Q2K16_03345 [WKU06131.1]
  Q2K16_26060 (McA) [WKU04245.1]
  Q2K16_15455 (MshB) [WKU08318.1]
CEnc
  Q2K16_32795 [WKU05461.1]
CEnc+CBM13
  Q2K16_27380 [WKU04488.1]
CEnc+CBM2
  Q2K16_24375 [WKU03947.1]
  Q2K16_12885 [WKU07863.1]
  Q2K16_07435 [WKU06873.1]
AA10
  Q2K16_01630 [WKU05799.1]
  Q2K16_26540 [WKU04332.1]
AA10+CBM12
  Q2K16_04205 [WKU06287.1]
AA10+CBM2
  Q2K16_29400 [WKU04845.1]
  Q2K16_10130 [WKU07364.1]
CBM2
  Q2K16_16750 [WKU02575.1]
  Q2K16_18740 [WKU02930.1]
  Q2K16_18830 [WKU02948.1]
  Q2K16_03320 [WKU06126.1]
  Q2K16_08225 [WKU07025.1]
  Q2K16_18685 [WKU08619.1]
  Q2K16_03145 [WKU08418.1]
  Q2K16_06120 [WKU06626.1]
  Q2K16_07200 [WKU06829.1]
  Q2K16_12275 [WKU07753.1]
  Q2K16_01580 [WKU05789.1]
CBM2+CE12
  Q2K16_12890 [WKU07864.1]
CBM2+CE2
  Q2K16_07430 [WKU08474.1]
CBM2+CE8
  Q2K16_04070 [WKU06263.1]
CBM2+GH18
  Q2K16_11370 [WKU07588.1]
  Q2K16_14640 [WKU08169.1]
CBM2+GH43+CBM91
  Q2K16_06865 [WKU06765.1]
CBM2+GH48
  Q2K16_09825 [WKU08497.1]
CBM2+GH5
  Q2K16_08380 [WKU07053.1]
CBM2+GH54
  Q2K16_07180 [WKU06825.1]
CBM2+GH6
  Q2K16_14250 [WKU08102.1]
CBM2+GH62
  Q2K16_15905 [WKU08400.1]
CBM2+PL1
  Q2K16_29040 [WKU04782.1]
CBM2+PL11
  Q2K16_10785 [WKU07481.1]
CBM3
  Q2K16_26715 [WKU04366.1]
CBM4+GH9+CBM2
  Q2K16_30925 [WKU08781.1]
CBM6
  Q2K16_06700 [WKU06733.1]
CBM6+CBM13
  Q2K16_32315 [WKU05370.1]
  Q2K16_32320 [WKU05371.1]
  Q2K16_12690 [WKU07829.1]
  Q2K16_08255 [WKU07030.1]
CBM6+CBM32+CBM32
  Q2K16_32835 [WKU05468.1]
CBM6+CBMnc+CBMnc
  Q2K16_16190 [WKU02470.1]
CBM12+GH18
  Q2K16_04085 [WKU06266.1]
CBM13
  Q2K16_18820 [WKU02946.1]
  Q2K16_12685 [WKU07828.1]
  Q2K16_32230 [WKU05353.1]
  Q2K16_30045 (fragment) [WKU04956.1]
  Q2K16_07035 [WKU06799.1]
  Q2K16_08425 [WKU07061.1]
  Q2K16_26580 [WKU04340.1]
CBM13+GH141
  Q2K16_27375 [WKU04487.1]
CBM13+GH43+CBM91
  Q2K16_07105 [WKU06812.1]
CBM13+GH46
  Q2K16_01250 [WKU05724.1]
CBM13+GH54
  Q2K16_03895 [WKU06234.1]
CBM13+GH62
  Q2K16_08260 [WKU07031.1]
CBM32
  Q2K16_01355 [WKU05744.1]
  Q2K16_32150 [WKU05338.1]
  Q2K16_10465 [WKU07426.1]
  Q2K16_03950 [WKU06245.1]
CBM32+CBM32+CBM32+GH87
  Q2K16_08335 [WKU07045.1]
CBM32+GH55
  Q2K16_00225 [WKU05536.1]
CBM35
  Q2K16_24315 [WKU03936.1]
CBM48+GH13
  Q2K16_30645 (GlgB) [WKU05066.1]
  Q2K16_02700 (GlgX) [WKU06007.1]
  Q2K16_02710 (TreZ) [WKU06009.1]
CBM50
  Q2K16_19310 [WKU03033.1]
  Q2K16_21460 [WKU03405.1]
CBM63
  Q2K16_27000 [WKU04419.1]
CBM66
  Q2K16_04080 (fragment) [WKU06265.1]
CBMnc
  Q2K16_29415 [WKU04848.1]
  Q2K16_12355 [WKU07768.1]

This is Micromonospora sp. HUAS LYJ1.